A KEGG organism pathway
Organism: Mustela putorius furo (domestic ferret) (Eukaryotes > Animals > Mammals > Carnivora)
Projected from a reference pathway through KEGG orthologs, so not all of it need apply to this organism.

[Reaction sequence 1]
1. Uracil <=> 5,6-Dihydrouracil. 5,6-Dihydrouracil + NADP+ <=> Uracil + NADPH + H+ (R00978, EC 1.3.1.2). Catalysed by dihydropyrimidine dehydrogenase (NADP+): DPYD (101693928).
2. 5,6-Dihydrouracil <=> 3-Ureidopropionate. 5,6-Dihydrouracil + H2O <=> 3-Ureidopropionate (R02269, EC 3.5.2.2). Catalysed by dihydropyrimidinase: DPYS (101674008).
3. 3-Ureidopropionate => beta-Alanine. 3-Ureidopropionate + H2O <=> beta-Alanine + CO2 + Ammonia (R00905, EC 3.5.1.6). Catalysed by beta-ureidopropionase: UPB1 (101679116).
4. New starting compound: Thymine <=> (R)-5,6-Dihydrothymine. (R)-5,6-Dihydrothymine + NADP+ <=> Thymine + NADPH + H+ (R01415, EC 1.3.1.2). Catalysed by dihydropyrimidine dehydrogenase (NADP+): DPYD.
5. (R)-5,6-Dihydrothymine <=> (R)-3-Ureidoisobutyrate. (R)-5,6-Dihydrothymine + H2O <=> (R)-3-Ureidoisobutyrate (R03055, EC 3.5.2.2). Catalysed by dihydropyrimidinase: DPYS.
6. (R)-3-Ureidoisobutyrate => (R)-3-Amino-2-methylpropanoate. (R)-3-Ureidoisobutyrate + H2O <=> (R)-3-Amino-2-methylpropanoate + CO2 + Ammonia (R04666, EC 3.5.1.6). Catalysed by beta-ureidopropionase: UPB1.

[Reaction sequence 2]
1. UDP => dUDP. dUDP + Thioredoxin disulfide + H2O <=> Thioredoxin + UDP (R02018, EC 1.17.4.1). Catalysed by ribonucleoside-diphosphate reductase subunit M1: RRM1 (101687386); ribonucleoside-diphosphate reductase subunit M2: RRM2 (101683730), RRM2B (101684665).
2. dUDP <=> dUTP. ATP + dUDP <=> ADP + dUTP (R02331, EC 2.7.4.6). Catalysed by nucleoside-diphosphate kinase: NME2 (101672565), NME4 (101694380), NME1 (106003408), NME6 (101676537), NME7 (101670739), NME3 (101691118); adenylate/nucleoside-diphosphate kinase: AK9 (101692045).
3. dUTP => dUMP. dUTP + H2O <=> dUMP + Diphosphate (R02100, EC 3.6.1.23). Catalysed by dUTP diphosphatase: DUT (101687017).
4. dUMP => dTMP. dUMP + 5,10-Methylenetetrahydrofolate <=> Dihydrofolate + dTMP (R02101, EC 2.1.1.45). Catalysed by thymidylate synthase: TYMS (101692661).
5. dTMP => dTDP. ATP + dTMP <=> ADP + dTDP (R02094, EC 2.7.4.9). Catalysed by dTMP kinase: DTYMK (101683720).
6. dTDP <=> dTTP. ATP + dTDP <=> ADP + dTTP (R02093, EC 2.7.4.6). Catalysed by nucleoside-diphosphate kinase: NME2, NME4, NME1, NME6, NME7, NME3; adenylate/nucleoside-diphosphate kinase: AK9.

[Reaction sequence 3]
1. UMP <=> UDP. ATP + UMP <=> ADP + UDP (R00158, EC 2.7.4.14). Catalysed by UMP-CMP kinase: CMPK1 (101670174); UMP-CMP kinase 2, mitochondrial: CMPK2 (101680127).
2. UDP <=> UTP. ATP + UDP <=> ADP + UTP (R00156, EC 2.7.4.6). Catalysed by nucleoside-diphosphate kinase: NME2, NME4, NME1, NME6, NME7, NME3; adenylate/nucleoside-diphosphate kinase: AK9.
3. UTP => CTP. ATP + UTP + Ammonia <=> ADP + Orthophosphate + CTP (R00571, EC 6.3.4.2). Catalysed by CTP synthase: CTPS2 (101677406), CTPS1 (101690680). Alternatively: ATP + UTP + L-Glutamine + H2O <=> ADP + Orthophosphate + CTP + L-Glutamate (R00573, EC 6.3.4.2). Catalysed by CTP synthase: CTPS2, CTPS1.
4. CTP <=> CDP. ATP + CDP <=> ADP + CTP (R00570, EC 2.7.4.6). Catalysed by nucleoside-diphosphate kinase: NME2, NME4, NME1, NME6, NME7, NME3; adenylate/nucleoside-diphosphate kinase: AK9.

[Reaction sequence 4]
1. ADP => dADP. dADP + Thioredoxin disulfide + H2O <=> Thioredoxin + ADP (R02017, EC 1.17.4.1). Catalysed by ribonucleoside-diphosphate reductase subunit M1: RRM1; ribonucleoside-diphosphate reductase subunit M2: RRM2, RRM2B.
2. dADP => dATP. ATP + dADP <=> ADP + dATP (R01137, EC 2.7.4.6). Catalysed by nucleoside-diphosphate kinase: NME2, NME4, NME1, NME6, NME7, NME3; adenylate/nucleoside-diphosphate kinase: AK9.
3. New starting compound: GDP => dGDP. dGDP + Thioredoxin disulfide + H2O <=> GDP + Thioredoxin (R02019, EC 1.17.4.1). Catalysed by ribonucleoside-diphosphate reductase subunit M1: RRM1; ribonucleoside-diphosphate reductase subunit M2: RRM2, RRM2B.
4. dGDP => dGTP. ATP + dGDP <=> ADP + dGTP (R01857, EC 2.7.4.6). Catalysed by nucleoside-diphosphate kinase: NME2, NME4, NME1, NME6, NME7, NME3; adenylate/nucleoside-diphosphate kinase: AK9.
5. New starting compound: CDP => dCDP. dCDP + Thioredoxin disulfide + H2O <=> Thioredoxin + CDP (R02024, EC 1.17.4.1). Catalysed by ribonucleoside-diphosphate reductase subunit M1: RRM1; ribonucleoside-diphosphate reductase subunit M2: RRM2, RRM2B.
6. dCDP <=> dCTP. ATP + dCDP <=> ADP + dCTP (R02326, EC 2.7.4.6). Catalysed by nucleoside-diphosphate kinase: NME2, NME4, NME1, NME6, NME7, NME3; adenylate/nucleoside-diphosphate kinase: AK9.
7. New starting compound: UDP => dUDP. Reaction R02018 (RRM1, RRM2, RRM2B), as in step 1 of reaction sequence 2.
8. dUDP <=> dUTP. Reaction R02331 (NME2, NME4, NME1, NME6, NME7, NME3, AK9), as in step 2 of reaction sequence 2.

[Reaction sequence 5]
1. L-Glutamine => Carbamoyl phosphate. 2 ATP + L-Glutamine + HCO3- + H2O <=> 2 ADP + Orthophosphate + L-Glutamate + Carbamoyl phosphate (R00575, EC 6.3.5.5). Catalysed by carbamoyl-phosphate synthase / aspartate carbamoyltransferase / dihydroorotase: CAD (101676555).
2. Carbamoyl phosphate => N-Carbamoyl-L-aspartate. Carbamoyl phosphate + L-Aspartate <=> Orthophosphate + N-Carbamoyl-L-aspartate (R01397, EC 2.1.3.2). Catalysed by carbamoyl-phosphate synthase / aspartate carbamoyltransferase / dihydroorotase: CAD.
3. N-Carbamoyl-L-aspartate <=> (S)-Dihydroorotate. (S)-Dihydroorotate + H2O <=> N-Carbamoyl-L-aspartate (R01993, EC 3.5.2.3). Catalysed by carbamoyl-phosphate synthase / aspartate carbamoyltransferase / dihydroorotase: CAD.
4. (S)-Dihydroorotate <=> Orotate. (S)-Dihydroorotate + Quinone <=> Orotate + Hydroquinone (R01868, EC 1.3.5.2). Catalysed by dihydroorotate dehydrogenase: DHODH (101693349).
5. Orotate + 5-Phospho-alpha-D-ribose 1-diphosphate <=> Orotidine 5'-phosphate. Orotidine 5'-phosphate + Diphosphate <=> Orotate + 5-Phospho-alpha-D-ribose 1-diphosphate (R01870, EC 2.4.2.10). Catalysed by uridine monophosphate synthetase: UMPS (101673539), 101670922.
6. Orotidine 5'-phosphate => UMP. Orotidine 5'-phosphate <=> UMP + CO2 (R00965, EC 4.1.1.23). Catalysed by uridine monophosphate synthetase: UMPS, 101670922.

[Further reactions]
* UMP => Uridine. UMP + H2O <=> Uridine + Orthophosphate (R00963, EC 3.1.3.5). Catalysed by 5'-nucleotidase: NT5C1B (101673348), NT5C1A (101693145), NT5M (101680955), NT5C2 (101669988), NT5C (101689377); 5'-nucleotidase: NT5E (101672519).
* Uridine => UMP. ATP + Uridine <=> ADP + UMP (R00964, EC 2.7.1.48). Catalysed by uridine kinase: UCK1 (101685406), UCKL1 (101674733), UCK2 (101671320).
* Uridine => UMP. UTP + Uridine <=> UDP + UMP (R00967). Catalysed by uridine kinase: UCK1, UCKL1, UCK2.
* Uridine => UMP. GTP + Uridine <=> GDP + UMP (R00968, EC 2.7.1.48). Catalysed by uridine kinase: UCK1, UCKL1, UCK2.
* Uridine => UMP. ITP + Uridine <=> IDP + UMP (R00970). Catalysed by uridine kinase: UCK1, UCKL1, UCK2.
* Uridine <=> Uracil. Uridine + Orthophosphate <=> Uracil + alpha-D-Ribose 1-phosphate (R01876, EC 2.4.2.3). Catalysed by uridine phosphorylase: UPP1 (101694063).
* Uridine => UMP. dGTP + Uridine <=> dGDP + UMP (R01880). Catalysed by uridine kinase: UCK1, UCKL1, UCK2.
* Uridine => UMP. dTTP + Uridine <=> dTDP + UMP (R02097). Catalysed by uridine kinase: UCK1, UCKL1, UCK2.
* Uridine => UMP. dCTP + Uridine <=> dCDP + UMP (R02327). Catalysed by uridine kinase: UCK1, UCKL1, UCK2.
* Uridine => UMP. dUTP + Uridine <=> dUDP + UMP (R02332). Catalysed by uridine kinase: UCK1, UCKL1, UCK2.
* UDP => UMP. UDP + H2O <=> UMP + Orthophosphate (R00155, EC 3.6.1.5, 3.6.1.6). Catalysed by apyrase: ENTPD1 (101685170), ENTPD8 (101692262), ENTPD3 (101681262); ectonucleoside triphosphate diphosphohydrolase 5/6: ENTPD5 (101672836), ENTPD6 (101671753); soluble calcium-activated nucleotidase 1: CANT1 (106003413); ectonucleoside triphosphate diphosphohydrolase 4: ENTPD4 (101692474).
* dUMP => dUDP. ATP + dUMP <=> ADP + dUDP (R02098, EC 2.7.4.9). Catalysed by dTMP kinase: DTYMK.
* dUMP => Deoxyuridine. dUMP + H2O <=> Deoxyuridine + Orthophosphate (R02102, EC 3.1.3.5, 3.1.3.89). Catalysed by 5'-nucleotidase: NT5C1B, NT5C1A, NT5M, NT5C2, NT5C; 5'-deoxynucleotidase: HDDC2 (101670665); 5'-nucleotidase: NT5E.
* Deoxyuridine => dUMP. ATP + Deoxyuridine <=> ADP + dUMP (R02099, EC 2.7.1.21). Catalysed by thymidine kinase: TK2 (101679715), TK1 (101669987).
* Deoxyuridine <=> Uracil. Deoxyuridine + Orthophosphate <=> Uracil + 2-Deoxy-D-ribose 1-phosphate (R02484, EC 2.4.2.3). Catalysed by uridine phosphorylase: UPP1.
* dTMP => Thymidine. dTMP + H2O <=> Thymidine + Orthophosphate (R01569, EC 3.1.3.5, 3.1.3.89). Catalysed by 5'-nucleotidase: NT5C1B, NT5C1A, NT5M, NT5C2, NT5C; 5'-deoxynucleotidase: HDDC2; 5'-nucleotidase: NT5E.
* Thymidine => dTMP. ATP + Thymidine <=> ADP + dTMP (R01567, EC 2.7.1.21). Catalysed by thymidine kinase: TK2, TK1.
* dTDP => dTMP. dTDP + H2O <=> dTMP + Orthophosphate (R02092, EC 3.6.1.5). Catalysed by apyrase: ENTPD1, ENTPD8, ENTPD3.
* dTTP => dTDP. dTTP + H2O <=> dTDP + Orthophosphate (R02095, EC 3.6.1.5). Catalysed by apyrase: ENTPD1, ENTPD8, ENTPD3.
* dTTP => dTMP. dTTP + H2O <=> dTMP + Diphosphate (R11323, EC 3.6.1.9, 3.6.1.-). Catalysed by ectonucleotide pyrophosphatase/phosphodiesterase family member 1/3: ENPP3 (101692380), ENPP1 (101692852); putative bifunctional nucleoside triphosphate pyrophosphatase / methyltransferase: ASMTL (101670296).
* UTP => UDP. UTP + H2O <=> UDP + Orthophosphate (R00159, EC 3.6.1.5). Catalysed by apyrase: ENTPD1, ENTPD8, ENTPD3.
* UTP => UMP. UTP + H2O <=> UMP + Diphosphate (R00662, EC 3.6.1.9, 3.6.1.-). Catalysed by ectonucleotide pyrophosphatase/phosphodiesterase family member 1/3: ENPP3, ENPP1; putative bifunctional nucleoside triphosphate pyrophosphatase / methyltransferase: ASMTL.
* CTP => CMP. CTP + H2O <=> CMP + Diphosphate (R00515, EC 3.6.1.9, 3.6.1.-). Catalysed by ectonucleotide pyrophosphatase/phosphodiesterase family member 1/3: ENPP3, ENPP1; putative bifunctional nucleoside triphosphate pyrophosphatase / methyltransferase: ASMTL.
* Cytidine => CMP. ATP + Cytidine <=> ADP + CMP (R00513, EC 2.7.1.48). Catalysed by uridine kinase: UCK1, UCKL1, UCK2.
* CMP => Cytidine. CMP + H2O <=> Cytidine + Orthophosphate (R00511, EC 3.1.3.5, 3.1.3.91). Catalysed by 5'-nucleotidase: NT5C1B, NT5C1A, NT5M, NT5C2, NT5C; 5'-nucleotidase: NT5E; 7-methylguanosine nucleotidase: NT5C3B (101676092), NT5C3A (101670268).
* Cytidine => CMP. UTP + Cytidine <=> UDP + CMP (R00516). Catalysed by uridine kinase: UCK1, UCKL1, UCK2.
* CMP <=> CDP. ATP + CMP <=> ADP + CDP (R00512, EC 2.7.4.14). Catalysed by UMP-CMP kinase: CMPK1; UMP-CMP kinase 2, mitochondrial: CMPK2.
* CDP => CMP. CDP + H2O <=> CMP + Orthophosphate (R00514, EC 3.6.1.5). Catalysed by apyrase: ENTPD1, ENTPD8, ENTPD3.
* dCTP => dCMP. dCTP + H2O <=> dCMP + Diphosphate (R01668, EC 3.6.1.12). Catalysed by dCTP diphosphatase: DCTPP1 (101689977).
* dCMP => dUMP. dCMP + H2O <=> dUMP + Ammonia (R01663, EC 3.5.4.12). Catalysed by dCMP deaminase: DCTD (101681928).
* dCMP => Deoxycytidine. dCMP + H2O <=> Deoxycytidine + Orthophosphate (R01664, EC 3.1.3.5, 3.1.3.89). Catalysed by 5'-nucleotidase: NT5C1B, NT5C1A, NT5M, NT5C2, NT5C; 5'-deoxynucleotidase: HDDC2; 5'-nucleotidase: NT5E.
* Deoxycytidine => dCMP. ATP + Deoxycytidine <=> ADP + dCMP (R01666, EC 2.7.1.74). Catalysed by deoxycitidine/deoxyadenosine/deoxyguanosine kinase: DCK (101683216).
* dCMP <=> dCDP. ATP + dCMP <=> ADP + dCDP (R01665, EC 2.7.4.14). Catalysed by UMP-CMP kinase: CMPK1; UMP-CMP kinase 2, mitochondrial: CMPK2.
* 2'-Deoxy-5-hydroxymethylcytidine-5'-diphosphate => 2'-Deoxy-5-hydroxymethylcytidine-5'-triphosphate. 2'-Deoxy-5-hydroxymethylcytidine-5'-diphosphate + ATP <=> 2'-Deoxy-5-hydroxymethylcytidine-5'-triphosphate + ADP (R00139, EC 2.7.4.6). Catalysed by nucleoside-diphosphate kinase: NME2, NME4, NME1, NME6, NME7, NME3.
* Deoxycytidine => Deoxyuridine. Deoxycytidine + H2O <=> Deoxyuridine + Ammonia (R02485, EC 3.5.4.5). Catalysed by cytidine deaminase: CDA (101672479).
* Cytidine => CMP. GTP + Cytidine <=> GDP + CMP (R00517, EC 2.7.1.48). Catalysed by uridine kinase: UCK1, UCKL1, UCK2.
* Cytidine => CMP. dATP + Cytidine <=> dADP + CMP (R01548). Catalysed by uridine kinase: UCK1, UCKL1, UCK2.
* Cytidine => Uridine. Cytidine + H2O <=> Uridine + Ammonia (R01878, EC 3.5.4.5). Catalysed by cytidine deaminase: CDA.
* Cytidine => CMP. dGTP + Cytidine <=> dGDP + CMP (R02091). Catalysed by uridine kinase: UCK1, UCKL1, UCK2.
* Cytidine => CMP. dCTP + Cytidine <=> dCDP + CMP (R02371). Catalysed by uridine kinase: UCK1, UCKL1, UCK2.
* Cytidine => CMP. dUTP + Cytidine <=> dUDP + CMP (R02372). Catalysed by uridine kinase: UCK1, UCKL1, UCK2.
* CTP => CDP. CTP + H2O <=> CDP + Orthophosphate (R00569, EC 3.6.1.5). Catalysed by apyrase: ENTPD1, ENTPD8, ENTPD3.
* P1,P4-Bis(5'-uridyl) tetraphosphate => UTP. P1,P4-Bis(5'-uridyl) tetraphosphate + H2O <=> UTP + UMP (R00969, EC 3.6.1.17). Catalysed by bis(5'-nucleosidyl)-tetraphosphatase: NUDT2 (101676772).

[Compounds on the reference map, across all species]
UDP; DNA; RNA; CMP; CTP; L-Glutamine; UTP; Urea; beta-Alanine; UMP; Uracil; CDP; 5-Phospho-alpha-D-ribose 1-diphosphate; Carbamoyl phosphate; Thymine; Thymidine; 3-Oxopropanoate; dCMP; Orotate; Uridine; (S)-Dihydroorotate; dTDP; dTMP; dUMP; Cytosine; Malonate; 5,6-Dihydrouracil; N-Carbamoyl-L-aspartate; dCTP; dTTP; dUTP; Cytidine; Deoxyuridine; 2-Deoxy-D-ribose 1-phosphate; dCDP; Barbiturate; Deoxycytidine; 3',5'-Cyclic CMP; 3-Hydroxypropanoate; Orotidine 5'-phosphate; Pseudouridine 5'-phosphate; (R)-3-Amino-2-methylpropanoate; dUDP; 3'-UMP; Carbamate; Pseudouridine; Methylmalonate; 2',3'-Cyclic CMP; 2',3'-Cyclic UMP; 5-Methylcytosine; 3-Ureidopropionate; 5-Hydroxymethyldeoxycytidylate; 5-Methylbarbiturate; 3'-CMP; P1,P4-Bis(5'-uridyl) tetraphosphate; 2'-Deoxy-5-hydroxymethylcytidine-5'-diphosphate; 2'-Deoxy-5-hydroxymethylcytidine-5'-triphosphate; 3-Oxo-3-ureidopropanoate; (Z)-3-Ureidoacrylate peracid; (Z)-3-Peroxyaminoacrylate; Aminoacrylate; Ureidoacrylate; 3-Oxo-3-ureidoisobutyrate; (R)-5,6-Dihydrothymine; (R)-3-Ureidoisobutyrate; 3',5'-Cyclic UMP

The pathway described above: Pyrimidine metabolism - Mustela putorius furo (domestic ferret)
KEGG pathway mpuf00240
Class: Metabolism > Nucleotide metabolism

[Modules complete in this genome]
* Pyrimidine degradation, uracil => beta-alanine, thymine => 3-aminoisobutanoate (M00046)
* Pyrimidine ribonucleotide biosynthesis, UMP => UDP/UTP,CDP/CTP (M00052)
* Deoxyribonucleotide biosynthesis, ADP/GDP/CDP/UDP => dATP/dGTP/dCTP/dUTP (M00053)
* Pyrimidine deoxyribonucleotide biosynthesis, UDP => dTTP (M00938)

[Related pathways]
* Pentose phosphate pathway; Arginine biosynthesis; Alanine, aspartate and glutamate metabolism; Valine, leucine and isoleucine degradation; beta-Alanine metabolism
